Pathway: Ribosome biogenesis in eukaryotes - Gymnodraco acuticeps
KEGG pathway gacu03008
Organism: Gymnodraco acuticeps (Eukaryotes > Animals > Fishes > other Teleostei)
Projected from a reference pathway through KEGG orthologs, so not all of it need apply to this organism.
Class: Genetic Information Processing > Translation

Genes:
- pop1 (117557511): ribonucleases P/MRP protein subunit POP1 isoform X1 [K01164; EC 3.1.26.5]
- 117533638: casein kinase II subunit alpha [K03097; EC 2.7.11.1]
- 117535610: casein kinase II subunit alpha [K03097; EC 2.7.11.1]
- csnk2a2b (117539669): casein kinase II subunit alpha' isoform X1 [K03097; EC 2.7.11.1]
- 117554015: casein kinase II subunit alpha [K03097; EC 2.7.11.1]
- csnk2b (117542595): casein kinase II subunit beta [K03115]
- 117553928: casein kinase II subunit beta [K03115]
- eif6 (117553335): translation initiation factor 6 [K03264]
- pop4 (117541229): ribonuclease P protein subunit p29 [K03538; EC 3.1.26.5]
- rpp30 (117543153): ribonuclease P protein subunit p30 [K03539; EC 3.1.26.5]
- drosha (117537774): ribonuclease III [K03685; EC 3.1.26.3]
- gtpbp4 (117540612): nucleolar GTP-binding protein [K06943]
- riok2 (117546838): RIO kinase 2 [K07179; EC 2.7.11.1]
- nmd3 (117554873): 60S ribosomal export protein NMD3 [K07562]
- ran (117555784): GTP-binding nuclear protein Ran [K07936]
- rcl1 (117534109): RNA 3'-terminal phosphate cyclase-like protein [K11108]
- gar1 (117553594): H/ACA ribonucleoprotein complex subunit 1 [K11128]
- nop10 (117556892): H/ACA ribonucleoprotein complex subunit 3 [K11130]
- dkc1 (117551550): H/ACA ribonucleoprotein complex subunit 4 [K11131; EC 5.4.99.-]
- nob1 (117533424): RNA-binding protein NOB1 [K11883]
- xrn1 (117534846): 5'-3' exoribonuclease 1 [K12618; EC 3.1.13.-]
- xrn2 (117537815): 5'-3' exoribonuclease 2 [K12619; EC 3.1.13.-]
- 117544834: NHP2-like protein 1 [K12845]
- rexo2 (117553022): oligoribonuclease [K13288; EC 3.1.-.-]
- zgc:153681 (117543534): LOW QUALITY PROTEIN: nuclear RNA export factor 1 [K14284]
- nxt2 (117550708): NTF2-related export protein 1/2 [K14285]
- 117533090: exportin-1 [K14290]
- xpo1b (117551953): exportin-1 [K14290]
- 117561782: small nucleolar RNA U3 [K14483]
- nat10 (117538831): N-acetyltransferase 10 [K14521; EC 2.3.1.-]
- rpp38 (117554022): ribonuclease P protein subunit p38 [K14523; EC 3.1.26.5]
- rpp25a (117538988): ribonuclease P protein subunit p25a [K14525; EC 3.1.26.5]
- 117549151: ribonuclease P protein subunit p25-like protein [K14525; EC 3.1.26.5]
- pop7 (117549007): ribonuclease P protein subunit p20 [K14527; EC 3.1.26.5]
- 117555597: ribonuclease P protein subunit p20-like [K14527; EC 3.1.26.5]
- efl1 (117553154): ribosome assembly protein 1 [K14536; EC 3.6.5.-]
- gnl2 (117557166): nuclear GTP-binding protein [K14537]
- gnl3l (117543744): nuclear GTP-binding protein [K14538]
- 117547497: nuclear GTP-binding protein [K14538]
- lsg1 (117547188): large subunit GTPase 1 [K14539; EC 3.6.1.-]
- nol6 (117562468): U3 small nucleolar RNA-associated protein 22 [K14544]
- rrp7a (117542508): ribosomal RNA-processing protein 7 [K14545]
- wdr43 (117539724): U3 small nucleolar RNA-associated protein 5 [K14546]
- utp15 (117560341): U3 small nucleolar RNA-associated protein 15 [K14549]
- heatr1 (117537021): U3 small nucleolar RNA-associated protein 10 [K14550]
- wdr75 (117536927): NET1-associated nuclear protein 1 (U3 small nucleolar RNA-associated protein 17) [K14552]
- tbl3 (117548534): U3 small nucleolar RNA-associated protein 13 [K14555]
- wdr3 (117536575): U3 small nucleolar RNA-associated protein 12 [K14556]
- utp6 (117538050): U3 small nucleolar RNA-associated protein 6 [K14557]
- pwp2h (117537023): periodic tryptophan protein 2 [K14558]
- mphosph10 (117546715): U3 small nucleolar ribonucleoprotein protein MPP10 [K14559]
- imp3 (117545459): U3 small nucleolar ribonucleoprotein protein IMP3 [K14560]
- imp4 (117534955): U3 small nucleolar ribonucleoprotein protein IMP4 [K14561]
- fbl (117554253): rRNA 2'-O-methyltransferase fibrillarin [K14563; EC 2.1.1.-]
- nop56 (117561873): nucleolar protein 56 [K14564]
- nop58 (117546620): nucleolar protein 58 [K14565]
- fcf1 (117549926): U3 small nucleolar RNA-associated protein 24 [K14566]
- si:dkey-251i10.3 (117536974): U3 small nucleolar RNA-associated protein 14 [K14567]
- emg1 (117547996): rRNA small subunit pseudouridine methyltransferase Nep1 [K14568; EC 2.1.1.260]
- bms1 (117545189): ribosome biogenesis protein BMS1 [K14569]
- 117533838: RNA exonuclease [K14570; EC 3.1.-.-]
- rexo1 (117541794): RNA exonuclease [K14570; EC 3.1.-.-]
- zgc:152968 (117552033): RNA exonuclease [K14570; EC 3.1.-.-]
- nvl (117551792): ribosome biogenesis ATPase [K14571]
- mdn1 (117538656): midasin [K14572]
- rbm28 (117545767): nucleolar protein 4 [K14573]
- sbds (117555659): ribosome maturation protein SDO1 [K14574]
- afg2a (117535112): ATPase family gene 2 protein homolog A [K14575]
- ak6 (117534974): adenylate kinase [K18532; EC 2.7.4.3]
